Sec pathway in Pseudothermotoga lettingae TMO

Genome GCF_000017865.1 (Thermotogota); 7 of 9 orthologous groups present.

- SecA, Preprotein translocase subunit SecA (COG0653): TLET_RS03555 (WP_161632319.1, 862 aa)
- SecE, Preprotein translocase subunit SecE (COG0690): TLET_RS02415 (WP_012002519.1, 65 aa)
- SecG, Protein translocase subunit SecG (COG1314): TLET_RS08840 (WP_012003751.1, 76 aa)
- SecY, Preprotein translocase subunit SecY (COG0201): TLET_RS03065 (WP_012002646.1, 429 aa)
- Srp, Signal recognition particle GTPase Srp/Ffh (COG0541): TLET_RS00675 (WP_012002180.1, 433 aa)
- FtsY, Signal recognition particle GTPase FtsY (COG0552): TLET_RS01265 (WP_012002296.1, 294 aa)
- YidC, Membrane protein insertase Oxa1/YidC/SpoIIIJ (COG0706): TLET_RS04055 (WP_012002842.1, 443 aa)
Not found in this genome: SecB (COG1952), Oxa1 (COG1422)
